# Nitrotoluene degradation - Agrobacterium vitis VAT03-9
KEGG pathway avv00633
Organism: Agrobacterium vitis VAT03-9 (Prokaryotes > Bacteria > Alphaproteobacteria > Agrobacterium)
Genes are placed on KEGG's reference pathway by orthology. The organism may not use every step.
Class: Metabolism > Xenobiotics biodegradation and metabolism

Reactions
  Trinitrotoluene => 4-Hydroxylamino-2,6-dinitrotoluene. Trinitrotoluene + 2 NADPH + 2 H+ <=> 4-Hydroxylamino-2,6-dinitrotoluene + 2 NADP+ + H2O (R08014, EC 1.-.-.-). Catalysed by N-ethylmaleimide reductase: RvVAT039_05440.
  Trinitrotoluene => 4-Hydroxylamino-2,6-dinitrotoluene. Trinitrotoluene + 2 NADH + 2 H+ <=> 4-Hydroxylamino-2,6-dinitrotoluene + 2 NAD+ + H2O (R08017, EC 1.-.-.-). Catalysed by N-ethylmaleimide reductase: RvVAT039_05440.
  Trinitrotoluene => 2-Hydroxylamino-4,6-dinitrotoluene. Trinitrotoluene + 2 NADH + 2 H+ <=> 2-Hydroxylamino-4,6-dinitrotoluene + 2 NAD+ + H2O (R08042, EC 1.-.-.-). Catalysed by N-ethylmaleimide reductase: RvVAT039_05440.
